Transport, Outer Membrane Porin in Chryseobacterium soli DSM 19298
Subsystem of EMBL GEMs Chryseobacterium soli DSM 19298, a genome-scale metabolic model of Chryseobacterium soli DSM 19298. It holds 85 reactions and 5 genes.
The model file names no subsystems; reactions are grouped by the subsystem or pathway that their identifiers have in BiGG, VMH, KEGG or MetaCyc, so a group may be only a fragment of its pathway.

1. 4-hydroxy-benzyl alcohol transport via diffusion (extracellular to periplasm)
   4-Hydroxy-benzyl alcohol [extracellular space] <=> 4-Hydroxy-benzyl alcohol [periplasm]
   Genes: WP_034710688.1 or WP_034711412.1

2. 5-Dehydro-D-gluconate transport via diffusion (extracellular to periplasm)
   5-Dehydro-D-gluconate [extracellular space] <=> 5-Dehydro-D-gluconate [periplasm]

3. Acetate transport via diffusion (extracellular to periplasm)
   Acetate [extracellular space] <=> Acetate [periplasm]
   Genes: WP_034710688.1 or WP_034711412.1

4. Alpha-ketoglutarate transport via diffusion (extracellular to periplasm)
   2-Oxoglutarate [extracellular space] <=> 2-Oxoglutarate [periplasm]

5. D-alanyl-D-alanine (DalaDala) transport via diffusion (extracellular to periplasm)
   D-Alanyl-D-alanine [extracellular space] <=> D-Alanyl-D-alanine [periplasm]

6. Arsenite transport via diffusion (extracellular to periplasm)
   Arsenite [extracellular space] <=> Arsenite [periplasm]

7. Butyrate transport via diffusion (extracellular to periplasm)
   Butyrate (n-C4:0) [extracellular space] <=> Butyrate (n-C4:0) [periplasm]
   Genes: WP_034710688.1 or WP_034711412.1

8. Calcium (Ca+2) transport via diffusion (extracellular to periplasm), EC 3.6.3.8
   Calcium [extracellular space] <=> Calcium [periplasm]
   Genes: WP_034710688.1 or WP_034711412.1

9. Cadmium (Cd+2) transport via diffusion (extracellular to periplasm)
   Cadmium [extracellular space] <=> Cadmium [periplasm]
   Genes: WP_034710688.1 or WP_034711412.1

10. Citrate transport via diffusion (extracellular to periplasm)
   Citrate [extracellular space] <=> Citrate [periplasm]

11. Cellobiose transport transport via diffusion extracellular to periplasm
   Cellobiose [extracellular space] <=> Cellobiose [periplasm]
   Genes: WP_034715039.1

12. Cellobiose transport via permease
   Cellobiose [periplasm] => Cellobiose [cytosol]

13. Chloride (Cl-1) transport via diffusion (extracellular to periplasm)
   Chloride [extracellular space] <=> Chloride [periplasm]
   Genes: WP_034710688.1 or WP_034711412.1

14. CO2 transport via diffusion (extracellular to periplasm)
   CO2 [extracellular space] <=> CO2 [periplasm]
   Genes: WP_034710688.1 or WP_034711412.1

15. Cobalt (Co+2) transport via diffusion (extracellular to periplasm)
   Co2+ [extracellular space] <=> Co2+ [periplasm]
   Genes: WP_034710688.1 or WP_034711412.1

16. L-carnitine transport via diffusion (extracellular to periplasm)
   L-Carnitine [extracellular space] <=> L-Carnitine [periplasm]

17. Copper (Cu+2) transport via diffusion (extracellular to periplasm)
   Cu2+ [extracellular space] <=> Cu2+ [periplasm]
   Genes: WP_034710688.1 or WP_034711412.1

18. Copper (Cu+1) transport via diffusion (extracellular to periplasm)
   Cu+ [extracellular space] <=> Cu+ [periplasm]
   Genes: WP_034710688.1 or WP_034711412.1

19. D-arabinose transport via diffusion (extracellular to periplasm)
   D Arabinose [extracellular space] <=> D Arabinose [periplasm]
   Genes: WP_034715039.1

20. Decanoate transport via diffusion (extracellular to periplasm)
   Decanoate (n-C10:0) [extracellular space] <=> Decanoate (n-C10:0) [periplasm]

21. Deoxyguanosine transport via diffusion (extracellular to periplasm)
   Deoxyguanosine [extracellular space] <=> Deoxyguanosine [periplasm]

22. Deoxyinosine transport via diffusion (extracellular to periplasm)
   Deoxyinosine [extracellular space] <=> Deoxyinosine [periplasm]

23. Ethanol transport via diffusion (extracellular to periplasm)
   Ethanol [extracellular space] <=> Ethanol [periplasm]
   Genes: WP_034710688.1 or WP_034711412.1

24. Iron (II) transport via diffusion (extracellular to periplasm)
   Fe2+ [extracellular space] <=> Fe2+ [periplasm]
   Genes: WP_034710688.1 or WP_034711412.1

25. Iron (III) transport via diffusion (extracellular to periplasm)
   Fe3+ [extracellular space] <=> Fe3+ [periplasm]
   Genes: WP_034710688.1 or WP_034711412.1

26. Ferrioxamine E transport via diffusion extracellular to periplasm
   Ferrioxamine-E [extracellular space] <=> Ferrioxamine-E [periplasm]

27. Formate transport via diffusion (extracellular to periplasm)
   Formate [extracellular space] <=> Formate [periplasm]
   Genes: WP_034710688.1 or WP_034711412.1

28. D-fructose transport via diffusion (extracellular to periplasm)
   D-Fructose [extracellular space] <=> D-Fructose [periplasm]

29. L-fucose transport via diffusion (extracellular to periplasm)
   L-Fucose [extracellular space] <=> L-Fucose [periplasm]

30. Fumarate transport via diffusion (extracellular to periplasm)
   Fumarate [extracellular space] <=> Fumarate [periplasm]

31. D-glucose 1-phosphate transport via diffusion
   D-Glucose 1-phosphate [extracellular space] <=> D-Glucose 1-phosphate [periplasm]

32. D-galactose 1-phosphate transport via diffusion (extracellular to periplasm)
   Alpha-D-Galactose 1-phosphate [extracellular space] <=> Alpha-D-Galactose 1-phosphate [periplasm]

33. D-galacturonate transport via diffusion (extracellular to periplasm)
   D-Galacturonate [extracellular space] <=> D-Galacturonate [periplasm]
   Genes: WP_034710688.1 or WP_034711412.1

34. D-glucuronat transport via diffusion (extracellular to periplasm)
   D-Glucuronate [extracellular space] <=> D-Glucuronate [periplasm]
   Genes: WP_034710688.1 or WP_034711412.1

35. L-glutamine transport via diffusion (extracellular to periplasm)
   L-Glutamine [extracellular space] <=> L-Glutamine [periplasm]

36. Glycerol transport via diffusion (extracellular to periplasm)
   Glycerol [extracellular space] <=> Glycerol [periplasm]
   Genes: WP_034710688.1 or WP_034711412.1

37. Guanosine transport via diffusion (extracellular to periplasm)
   Guanosine [extracellular space] <=> Guanosine [periplasm]

38. Glutathione transport via diffusion (extracellular to periplasm)
   Reduced glutathione [extracellular space] <=> Reduced glutathione [periplasm]

39. H2O transport via diffusion (extracellular to periplasm)
   H2O [extracellular space] <=> H2O [periplasm]
   Genes: WP_034710688.1 or WP_034711412.1 or WP_034712915.1 (can also be spontaneous)

40. H2s transport via diffusion (extracellular to periplasm)
   Hydrogen sulfide [extracellular space] <=> Hydrogen sulfide [periplasm]

41. Hydrogen transport via diffusion (extracellular to periplasm)
   H2 [extracellular space] <=> H2 [periplasm]
   Genes: WP_034710688.1 or WP_034711412.1

42. Proton transport via diffusion (extracellular to periplasm)
   H+ [extracellular space] <=> H+ [periplasm]
   Genes: WP_034710688.1 or WP_034711412.1

43. Hexanoate transport via diffusion (extracellular to periplasm)
   Hexanoate (n-C6:0) [extracellular space] <=> Hexanoate (n-C6:0) [periplasm]

44. Hypoxanthine transport via diffusion (extracellular to periplasm)
   Hypoxanthine [extracellular space] <=> Hypoxanthine [periplasm]
   Genes: WP_034710688.1 or WP_034711412.1

45. Citrate transport via diffusion extracellular to periplasm
   Isocitrate [extracellular space] <=> Isocitrate [periplasm]

46. L-isoleucine transport via diffusion (extracellular to periplasm)
   L-Isoleucine [extracellular space] <=> L-Isoleucine [periplasm]
   Genes: WP_034710688.1 or WP_034711412.1

47. Indole transport via diffusion (extracellular to periplasm)
   Indole [extracellular space] <=> Indole [periplasm]

48. Inositol transport via diffusion (extracellular to periplasm)
   Myo-Inositol [extracellular space] <=> Myo-Inositol [periplasm]

49. Potassium transport via diffusion (extracellular to periplasm)
   Potassium [extracellular space] <=> Potassium [periplasm]
   Genes: WP_034710688.1 or WP_034711412.1

50. L-alanyl-D-glutamate transport via diffusion (extracellular to periplasm)
   L-alanine-D-glutamate [extracellular space] <=> L-alanine-D-glutamate [periplasm]

51. L-alanyl-L-glutamate transport via diffusion (extracellular to periplasm)
   L-alanine-L-glutamate [extracellular space] <=> L-alanine-L-glutamate [periplasm]

52. L-leucine transport via diffusion (extracellular to periplasm)
   L-Leucine [extracellular space] <=> L-Leucine [periplasm]
   Genes: WP_034710688.1 or WP_034711412.1

53. L-lysine transport via diffusion (extracellular to periplasm)
   L-Lysine [extracellular space] <=> L-Lysine [periplasm]
   Genes: WP_034710688.1 or WP_034711412.1

54. D-Malate transport via diffusion (extracellular to periplasm)
   D-Malate [extracellular space] <=> D-Malate [periplasm]

55. Methanol transport via diffusion (extracellular to periplasm)
   Methanol [extracellular space] <=> Methanol [periplasm]
   Genes: WP_034710688.1 or WP_034711412.1

56. L-methionine transport via diffusion (extracellular to periplasm)
   L-Methionine [extracellular space] <=> L-Methionine [periplasm]

57. Magnesium (Mg+2) transport via diffusion (extracellular to periplasm)
   Magnesium [extracellular space] <=> Magnesium [periplasm]
   Genes: WP_034710688.1 or WP_034711412.1

58. Sodium transport via diffusion (extracellular to periplasm)
   Sodium [extracellular space] <=> Sodium [periplasm]
   Genes: WP_034710688.1 or WP_034711412.1

59. Ammonia transport via diffusion (extracellular to periplasm)
   Ammonium [extracellular space] <=> Ammonium [periplasm]
   Genes: WP_034710688.1 or WP_034711412.1 (can also be spontaneous)

60. Nickel transport via diffusion (extracellular to periplasm)
   Nickel [extracellular space] <=> Nickel [periplasm]
   Genes: WP_034710688.1 or WP_034711412.1

61. Nitrite transport via diffusion (extracellular to periplasm)
   Nitrite [extracellular space] <=> Nitrite [periplasm]
   Genes: WP_034710688.1 or WP_034711412.1

62. Nitrate transport via diffusion (extracellular to periplasm)
   Nitrate [extracellular space] <=> Nitrate [periplasm]
   Genes: WP_034710688.1 or WP_034711412.1

63. Oxaloacetate transport via diffusion extracellular to periplasm, EC 5.3.2.2
   Oxaloacetate [extracellular space] <=> Oxaloacetate [periplasm]

64. Octanoate transport via diffusion (extracellular to periplasm)
   Octanoate (n-C8:0) [extracellular space] <=> Octanoate (n-C8:0) [periplasm]

65. Orotate transport via diffusion (extracellular to periplasm)
   Orotate [extracellular space] <=> Orotate [periplasm]

66. L-phenylalanine transport via diffusion (extracellular to periplasm)
   L-Phenylalanine [extracellular space] <=> L-Phenylalanine [periplasm]

67. Phosphate transport via diffusion (extracellular to periplasm)
   Phosphate [extracellular space] <=> Phosphate [periplasm]
   Genes: WP_034710688.1 or WP_034711412.1

68. Propionate transport via diffusion
   Propionate (n-C3:0) [extracellular space] <=> Propionate (n-C3:0) [periplasm]
   Genes: WP_034710688.1 or WP_034711412.1

69. L-Prolinylglycine transport via diffusion (extracellular to periplasm)
   L-Prolinylglycine [extracellular space] <=> L-Prolinylglycine [periplasm]

70. Putrescine transport via diffusion (extracellular to periplasm)
   Putrescine [extracellular space] <=> Putrescine [periplasm]

71. Pyruvate transport via diffusion (extracellular to periplasm)
   Pyruvate [extracellular space] <=> Pyruvate [periplasm]
   Genes: WP_034710688.1 or WP_034711412.1

72. Ribose transport via diffusion (extracellular to periplasm)
   D-Ribose [extracellular space] <=> D-Ribose [periplasm]

73. Shikimate transport via diffusion (extracellular to periplasm)
   Shikimate [extracellular space] <=> Shikimate [periplasm]

74. Sulfite transport via diffusion (extracellular to periplasm)
   Sulfite [extracellular space] <=> Sulfite [periplasm]
   Genes: WP_034710688.1 or WP_034711412.1

75. Sulfate transport via diffusion (extracellular to periplasm)
   Sulfate [extracellular space] <=> Sulfate [periplasm]
   Genes: WP_034710688.1 or WP_034711412.1

76. Succinate transport via diffusion (extracellular to periplasm)
   Succinate [extracellular space] <=> Succinate [periplasm]

77. D-tartrate transport via diffusion (extracellular to periplasm)
   D-tartrate [extracellular space] <=> D-tartrate [periplasm]

78. Taurine transport via diffusion (extracellular to periplasm)
   Taurine [extracellular space] <=> Taurine [periplasm]
   Genes: WP_034710688.1 or WP_034711412.1

79. Trehalose transport via diffusion (extracellular to periplasm)
   Trehalose [extracellular space] <=> Trehalose [periplasm]

80. L-tryptophan transport via diffusion (extracellular to periplasm)
   L-Tryptophan [extracellular space] <=> L-Tryptophan [periplasm]

81. Thiosulfate transport via diffusion (extracellular to periplasm)
   Thiosulfate [extracellular space] <=> Thiosulfate [periplasm]
   Genes: WP_034710688.1 or WP_034711412.1

82. Urea transport via diffusion (extracellular to periplasm)
   Urea [extracellular space] <=> Urea [periplasm]
   Genes: WP_034713965.1

83. L-valine transport via diffusion (extracellular to periplasm)
   L-Valine [extracellular space] <=> L-Valine [periplasm]
   Genes: WP_034710688.1 or WP_034711412.1

84. D-xylose transport via diffusion (extracellular to periplasm)
   D-Xylose [extracellular space] <=> D-Xylose [periplasm]

85. Zinc (Zn+2) transport via diffusion (extracellular to periplasm)
   Zinc [extracellular space] <=> Zinc [periplasm]
   Genes: WP_034710688.1 or WP_034711412.1

Genes: WP_034710688.1, WP_034711412.1, WP_034715039.1, WP_034712915.1, WP_034713965.1